Regulon: C.cajan_23795 targets
Species: Cajanus cajan
Database: PlantRegMap
Method: promoter scan with the factor's binding motif, no further support

Genes with the motif in their promoter (354):
C.cajan_00358, C.cajan_00369, C.cajan_00418, C.cajan_00569, C.cajan_00676, C.cajan_00960, C.cajan_00969, C.cajan_01151, C.cajan_01211, C.cajan_01219, C.cajan_01567, C.cajan_01663, C.cajan_01847, C.cajan_01883, C.cajan_01943, C.cajan_02316, C.cajan_02435, C.cajan_02579, C.cajan_02629, C.cajan_02761, C.cajan_02880, C.cajan_03158, C.cajan_03206, C.cajan_03255, C.cajan_03387,
C.cajan_03454, C.cajan_03688, C.cajan_03763, C.cajan_03924, C.cajan_04015, C.cajan_04030, C.cajan_04137, C.cajan_04230, C.cajan_04559, C.cajan_05102, C.cajan_05190, C.cajan_05314, C.cajan_05316, C.cajan_05317, C.cajan_05515, C.cajan_05521, C.cajan_05611, C.cajan_05822, C.cajan_05878, C.cajan_06156, C.cajan_06481, C.cajan_06707, C.cajan_06820, C.cajan_06871, C.cajan_07086,
C.cajan_07316, C.cajan_07319, C.cajan_07425, C.cajan_07437, C.cajan_07444, C.cajan_07462, C.cajan_07513, C.cajan_07901, C.cajan_07936, C.cajan_07976, C.cajan_08054, C.cajan_08113, C.cajan_08159, C.cajan_08349, C.cajan_08517, C.cajan_08896, C.cajan_09046, C.cajan_09195, C.cajan_09213, C.cajan_09224, C.cajan_09246, C.cajan_09328, C.cajan_09402, C.cajan_09484, C.cajan_09596,
C.cajan_09599, C.cajan_10049, C.cajan_10207, C.cajan_10285, C.cajan_10426, C.cajan_10515, C.cajan_10747, C.cajan_10821, C.cajan_11011, C.cajan_11063, C.cajan_11326, C.cajan_11480, C.cajan_11519, C.cajan_11537, C.cajan_11764, C.cajan_11850, C.cajan_11860, C.cajan_11945, C.cajan_12053, C.cajan_12202, C.cajan_12264, C.cajan_12321, C.cajan_12348, C.cajan_12352, C.cajan_12378,
C.cajan_12425, C.cajan_12438, C.cajan_12532, C.cajan_12571, C.cajan_12635, C.cajan_12936, C.cajan_12980, C.cajan_13030, C.cajan_13126, C.cajan_13131, C.cajan_13214, C.cajan_13272, C.cajan_13469, C.cajan_13474, C.cajan_13519, C.cajan_13574, C.cajan_13829, C.cajan_13940, C.cajan_13947, C.cajan_14142, C.cajan_14144, C.cajan_14378, C.cajan_14416, C.cajan_14482, C.cajan_14594,
C.cajan_14838, C.cajan_14873, C.cajan_15293, C.cajan_15308, C.cajan_16299, C.cajan_16325, C.cajan_16333, C.cajan_16568, C.cajan_16579, C.cajan_16704, C.cajan_16804, C.cajan_17080, C.cajan_17125, C.cajan_17167, C.cajan_17229, C.cajan_17260, C.cajan_17436, C.cajan_17664, C.cajan_17706, C.cajan_17823, C.cajan_17916, C.cajan_18046, C.cajan_18113, C.cajan_18215, C.cajan_18584,
C.cajan_18595, C.cajan_18787, C.cajan_18809, C.cajan_18968, C.cajan_19165, C.cajan_19172, C.cajan_19174, C.cajan_19215, C.cajan_19254, C.cajan_19535, C.cajan_19559, C.cajan_19644, C.cajan_19702, C.cajan_19724, C.cajan_19784, C.cajan_19797, C.cajan_19843, C.cajan_20005, C.cajan_20071, C.cajan_20114, C.cajan_20131, C.cajan_20153, C.cajan_20415, C.cajan_20627, C.cajan_20739,
C.cajan_21004, C.cajan_21089, C.cajan_21108, C.cajan_21149, C.cajan_21261, C.cajan_21568, C.cajan_21680, C.cajan_21694, C.cajan_21717, C.cajan_21804, C.cajan_22299, C.cajan_22300, C.cajan_22312, C.cajan_22469, C.cajan_22477, C.cajan_22522, C.cajan_22526, C.cajan_22810, C.cajan_22885, C.cajan_22900, C.cajan_23165, C.cajan_23233, C.cajan_23523, C.cajan_23615, C.cajan_23771,
C.cajan_23793, C.cajan_23919, C.cajan_24103, C.cajan_24147, C.cajan_24274, C.cajan_24407, C.cajan_24586, C.cajan_24630, C.cajan_24709, C.cajan_24783, C.cajan_24880, C.cajan_25670, C.cajan_25859, C.cajan_25909, C.cajan_26178, C.cajan_26436, C.cajan_26510, C.cajan_26590, C.cajan_26600, C.cajan_26961, C.cajan_27152, C.cajan_27171, C.cajan_27172, C.cajan_27347, C.cajan_27368,
C.cajan_27510, C.cajan_27706, C.cajan_27791, C.cajan_27889, C.cajan_28119, C.cajan_28143, C.cajan_28145, C.cajan_28220, C.cajan_28717, C.cajan_29087, C.cajan_29133, C.cajan_29145, C.cajan_29273, C.cajan_29478, C.cajan_29577, C.cajan_30051, C.cajan_30121, C.cajan_30349, C.cajan_30353, C.cajan_30504, C.cajan_30563, C.cajan_30616, C.cajan_30846, C.cajan_30930, C.cajan_31209,
C.cajan_31558, C.cajan_31712, C.cajan_31758, C.cajan_31801, C.cajan_31821, C.cajan_32234, C.cajan_32298, C.cajan_32536, C.cajan_33170, C.cajan_33661, C.cajan_33693, C.cajan_33853, C.cajan_33876, C.cajan_33962, C.cajan_34079, C.cajan_34154, C.cajan_34221, C.cajan_34564, C.cajan_34853, C.cajan_34861, C.cajan_34905, C.cajan_35184, C.cajan_35390, C.cajan_35621, C.cajan_35742,
C.cajan_35860, C.cajan_35887, C.cajan_35956, C.cajan_35972, C.cajan_36151, C.cajan_36367, C.cajan_36473, C.cajan_36601, C.cajan_36675, C.cajan_36815, C.cajan_37747, C.cajan_37835, C.cajan_37870, C.cajan_38009, C.cajan_38149, C.cajan_38151, C.cajan_38222, C.cajan_38224, C.cajan_38226, C.cajan_38336, C.cajan_38337, C.cajan_39389, C.cajan_39714, C.cajan_39724, C.cajan_39777,
C.cajan_39824, C.cajan_40020, C.cajan_40022, C.cajan_40027, C.cajan_40108, C.cajan_40191, C.cajan_40694, C.cajan_40820, C.cajan_41047, C.cajan_41408, C.cajan_41708, C.cajan_41822, C.cajan_42191, C.cajan_42211, C.cajan_42746, C.cajan_42806, C.cajan_42940, C.cajan_43053, C.cajan_43215, C.cajan_43241, C.cajan_43242, C.cajan_43540, C.cajan_43610, C.cajan_43640, C.cajan_43669,
C.cajan_43989, C.cajan_44314, C.cajan_44427, C.cajan_44494, C.cajan_44509, C.cajan_44632, C.cajan_44854, C.cajan_44855, C.cajan_45162, C.cajan_45226, C.cajan_45286, C.cajan_45355, C.cajan_45520, C.cajan_45691, C.cajan_45948, C.cajan_46025, C.cajan_46556, C.cajan_46717, C.cajan_46957, C.cajan_47170, C.cajan_47295, C.cajan_47376, C.cajan_47718, C.cajan_47928, C.cajan_48113,
C.cajan_48134, C.cajan_48277, C.cajan_48496, C.cajan_48562
